Organism: Cobetia crustatorum. Proteins placed by automatic annotation (unreviewed entries).

Sub-pathway: XMP from xanthine
Step 1 of 1: xanthine phosphoribosyltransferase (EC 2.4.2.22); hypoxanthine phosphoribosyltransferase (EC 2.4.2.8). Genes: gpt (FQP86_08525, A0A558HNF1)
  XMP + diphosphate = xanthine + 5-phospho-alpha-D-ribose 1-diphosphate [RHEA:10800]
  GMP + diphosphate = guanine + 5-phospho-alpha-D-ribose 1-diphosphate [RHEA:25424]
  IMP + diphosphate = hypoxanthine + 5-phospho-alpha-D-ribose 1-diphosphate [RHEA:17973]

Pathway: XMP biosynthesis via salvage pathway (purine metabolism) in Cobetia crustatorum.
